One subsystem of EMBL GEMs Catenulispora acidiphila DSM 44928, a genome-scale metabolic model of Catenulispora acidiphila DSM 44928: 7 reactions and 7 genes.
The model file names no subsystems; reactions are grouped by the subsystem or pathway that their identifiers have in BiGG, VMH, KEGG or MetaCyc, so a group may be only a fragment of its pathway.

1. Allantoinase, EC 3.5.2.5
   Allantoin + H2O -> Allantoate + H+  (cytosol)
   Genes: WP_015793316.1 or WP_015795333.1 or WP_015795362.1

2. Carbamate kinase, EC 2.7.2.2
   ATP + CO2 + Ammonium <-> ADP + Carbamoyl phosphate + 2 H+  (cytosol)
   Genes: WP_012786092.1

3. Nitric oxide dioxygenase, EC 1.14.12.17
   NADH + 2 Nitric oxide + 2 O2 -> H+ + NAD+ + 2 Nitrate  (cytosol)
   Genes: WP_012784607.1 or WP_041542004.1

4. Ferredoxin-nitrate reductase, EC 1.7.7.2
   2 H+ + Nitrate + 2 Reduced ferredoxin -> H2O + Nitrite + 2 Oxidized ferredoxin  (cytosol)
   Genes: WP_015793609.1

5. Nitric oxide dioxygenase, EC 1.14.12.17
   NADPH + 2 Nitric oxide + 2 O2 -> H+ + NADP+ + 2 Nitrate  (cytosol)
   Genes: WP_012784607.1 or WP_041542004.1

6. Nitrite Reductase (Ubiquinole-8, periplasm)
   3 Ubiquinol-8 [cytosol] + 2 H+ [periplasm] + Nitrite [periplasm] -> 3 Ubiquinone-8 [cytosol] + 2 H2O [periplasm] + Ammonium [periplasm]

7. Ureidoglycolate hydrolase, EC 3.5.3.19
   2 H+ + H2O + (-)-Ureidoglycolate -> CO2 + Glyoxylate + 2 Ammonium  (cytosol)

Genes: WP_015793316.1, WP_015795333.1, WP_015795362.1, WP_012786092.1, WP_015793609.1, WP_012784607.1, WP_041542004.1

Subsystem: Nitrogen metabolism